A KEGG organism pathway
Organism: Plasmodium reichenowi (Eukaryotes > Protists > Alveolates > Apicomplexans)
The steps and any description are KEGG's general ones. This genome's genes are matched to them by orthology.

Reactions
* Hydrogen selenide => Selenophosphoric acid. ATP + Hydrogen selenide + H2O <=> AMP + Selenophosphoric acid + Orthophosphate (R03595, EC 2.7.9.3). Catalysed by selenide, water dikinase: PRSY57_0908500.
* O-Phosphoseryl-tRNA(Sec) + Selenophosphoric acid => L-Selenocysteinyl-tRNA(Sec). O-Phosphoseryl-tRNA(Sec) + Selenophosphoric acid + H2O <=> L-Selenocysteinyl-tRNA(Sec) + 2 Orthophosphate (R08224, EC 2.9.1.2). Catalysed by O-phospho-L-seryl-tRNASec:L-selenocysteinyl-tRNA synthase: PRSY57_1204400.
* L-Selenomethionine => Selenomethionyl-tRNA(Met). ATP + L-Selenomethionine + tRNA(Met) <=> AMP + Diphosphate + Selenomethionyl-tRNA(Met) (R04773, EC 6.1.1.10). Catalysed by methionyl-tRNA synthetase: PRSY57_1034200, PRSY57_1004400.
* Selenite => Hydrogen selenide. Hydrogen selenide + 3 NADP+ + 3 H2O <=> Selenite + 3 NADPH + 5 H+ (R03596, EC 1.8.1.9). Catalysed by thioredoxin reductase (NADPH): PRSY57_0921800.
* Methylselenic acid => Methaneselenol. 2 NADPH + 2 H+ + Methylselenic acid <=> 2 NADP+ + 2 H2O + Methaneselenol (R09372, EC 1.8.1.9). Catalysed by thioredoxin reductase (NADPH): PRSY57_0921800.

This pathway is Selenocompound metabolism - Plasmodium reichenowi.
KEGG pathway prei00450
Class: Metabolism > Metabolism of other amino acids
